Organism: Anacardium occidentale
Source: CashewCyc enzyme list, placed on PMN pathways by enzyme name (computationally predicted pathway/genome database)

Reactions in order:
1. L-tyrosine + H+ => tyramine + CO2 (EC 4.1.1.28, 4.1.1.25)
   enzyme: tyrosine decarboxylase, encoded by Anaoc.0007s0343, Anaoc.0002s1128, Anaoc.0019s0907, Anaoc.0019s0909
2. tyramine + dioxygen + H2O => (4-hydroxyphenyl)acetaldehyde + ammonium + hydrogen peroxide (EC 1.4.3.4)
   no enzyme is linked to this step in the database
3. H+ + (4-hydroxyphenyl)acetaldehyde + NADH => 4-tyrosol + NAD+ (EC 1.1.1.1)
   no enzyme is linked to this step in the database
4. 4-tyrosol + UDP-α-D-glucose => salidroside + UDP + H+
   no enzyme is linked to this step in the database

Genes (4): Anaoc.0007s0343, Anaoc.0002s1128, Anaoc.0019s0907, Anaoc.0019s0909

Pathway name: salidroside biosynthesis

Identifier: PWY-6802
Pathway class: Secondary Metabolite Biosynthesis
Evidence in the reference record: computational

Summary (from the reference record of this pathway):
salidroside is an important pharmaceutical compound isolated from Rhodiola species. These species are mainly found in alpine regions of Asia and Scandinavia. salidroside is an adaptogen with medicinal properties such as anti-fatigue, anti-senescence and anti-radiation effects. Natural habitats are limiting for its continuous supply and the cultivation of this plant requires 4-5 years, therefore, alternate ways to produce salidroside have been explored using in vitro studies. salidroside is a phenylethanoid glycoside and is derived from phenylalanine or L-tyrosine. Over expression of PAL gene did not increase salidroside production as shown in this study [PMID 18426479]. salidroside production, using Rhodiola sachalinensis hairy roots induced by Agrobacterium rhizogenes gave promising yields. The optimal concentration of the precursors; tyrosol, phenylalanine and L-tyrosine along with elicitor concentration was established in this study [PMID 17329834]. salidroside is mainly found in the roots. The glycosylation of tyrosol is the final step of the biosynthesis of salidroside, the glycosyltransferases responsible for salidroside biosynthesis have been isolated [PMID 21497865] and [PMID 17333022]. The biosynthesis of tyrosol was worked out latter; its precursor was thought to be tyramine, which is synthesized from L-tyrosine. The isolation and over expression of a tyrosine decarboxylase resulted in the increase in tyrosol and salidroside production, indicating its role in the biosynthesis of salidroside [PMID 21538102]. Further, in this study [PMID 15227984] it has been shown that red light promotes salidroside production but decreases the plant biomass.
